Organism: Beggiatoa alba B18LD. Proteins placed by automatic annotation (unreviewed entries).

Other members. Genes: efp (BegalDRAFT_2867, I3CJA6)

Pathway: polypeptide chain elongation (protein biosynthesis) in Beggiatoa alba B18LD.
